Organism: Fragaria vesca
Source: MapMan bin assignment (PLAZA 5.0)

Protein factor (2):
FvH4_2g10320, FvH4_1g12170

SiRNA-binding factor (1):
FvH4_3g11980

MapMan bin: Chromatin organisation > DNA methylation > RNA-directed DNA methylation (RdDM) pathway > non-canonical RdDM pathway
Identifier: 12.5.1.15
Parent bin: Chromatin organisation > DNA methylation > RNA-directed DNA methylation (RdDM) pathway
Child terms with annotated genes: Chromatin organisation > DNA methylation > RNA-directed DNA methylation (RdDM) pathway > non-canonical RdDM pathway > protein factor (NERD) (2); Chromatin organisation > DNA methylation > RNA-directed DNA methylation (RdDM) pathway > non-canonical RdDM pathway > siRNA-binding factor (AGO2) (1)
